DUMP biosynthesis in Aurantimonas manganoxydans SI85-9A1

Class: Pyrimidine metabolism. Proteins placed by automatic annotation (unreviewed entries).

Sub-pathway: dUMP from dCTP (dUTP route)
Step 2 of 2: dUTP diphosphatase (EC 3.6.1.23). Genes: dut (SI859A1_03183, Q1YFJ7)
  dUTP + H2O = dUMP + diphosphate + H(+) [RHEA:10248]
